Organism: Mycoplasmopsis pullorum. Proteins placed by automatic annotation (unreviewed entries).

Sub-pathway: UDP from UMP (UMPK route)
Step 1 of 1: UMP kinase (EC 2.7.4.22). Genes: pyrH (BLA55_01265, A0A1L4FRT6)
  UMP + ATP = UDP + ADP [RHEA:24400]

Pathway: CTP biosynthesis via de novo pathway (pyrimidine metabolism) in Mycoplasmopsis pullorum.
